Organism: Setaria italica
Source: MapMan bin assignment (PLAZA 5.0)

Genes assigned to this bin (2):
- Seita.3G117100
- Seita.5G073400

MapMan bin: Chromatin organisation > post-translational histone modification > histone deacetylation > HD1 histone deacetylase family > class-I histone deacetylase activities > SNL-HDA19 histone deacetylase complex > key scaffold component SNL
Identifier: 12.3.2.1.1.2.2
Parent bin: Chromatin organisation > post-translational histone modification > histone deacetylation > HD1 histone deacetylase family > class-I histone deacetylase activities > SNL-HDA19 histone deacetylase complex
